Adenosylcobalamin biosynthesis in Pseudomonas laurentiana

Class: Cofactor biosynthesis. Proteins placed by automatic annotation (unreviewed entries).

Sub-pathway: cob(II)yrinate a,c-diamide from precorrin-2 (aerobic route)
Step 1 of 10: precorrin-2 C(20)-methyltransferase (EC 2.1.1.130). Genes: G3O07_08925 (A0A6I5RQ52)
  precorrin-2 + S-adenosyl-L-methionine = precorrin-3A + S-adenosyl-L-homocysteine + H(+) [RHEA:16841]
Step 9 of 10: hydrogenobyrinic acid a,c-diamide synthase (glutamine-hydrolyzing) (EC 6.3.5.9). Genes: cobB (G3O07_16505, A0A6I5RTI9)
  hydrogenobyrinate + 2 L-glutamine + 2 ATP + 2 H2O = hydrogenobyrinate a,c-diamide + 2 L-glutamate + 2 ADP + 2 phosphate + 2 H(+) [RHEA:12544]

Sub-pathway: cob(II)yrinate a,c-diamide from sirohydrochlorin (anaerobic route)
Step 6 of 10: cobalt-precorrin-5B (C(1))-methyltransferase (EC 2.1.1.195). Genes: cbiD (G3O07_08905, A0A6I5RQU1)
  Co-precorrin-5B + S-adenosyl-L-methionine = Co-precorrin-6A + S-adenosyl-L-homocysteine [RHEA:26285]

Sub-pathway: adenosylcobalamin from cob(II)yrinate a,c-diamide
Step 2 of 7: corrinoid adenosyltransferase (EC 2.5.1.17). Genes: cobO (G3O07_16510, A0A6I5RTX8)
  2 cob(II)alamin + reduced [electron-transfer flavoprotein] + 2 ATP = 2 adenosylcob(III)alamin + 2 triphosphate + oxidized [electron-transfer flavoprotein] + 3 H(+) [RHEA:28671]
  2 cob(II)yrinate a,c diamide + reduced [electron-transfer flavoprotein] + 2 ATP = 2 adenosylcob(III)yrinate a,c-diamide + 2 triphosphate + oxidized [electron-transfer flavoprotein] + 3 H(+) [RHEA:11528]
Step 5 of 7: adenosylcobinamide-phosphate guanylyltransferase (EC 2.7.7.62); adenosylcobinamide kinase (EC 2.7.1.156). Genes: cobU (G3O07_16480, A0A6I5RTK7)
  adenosylcob(III)inamide phosphate + GTP + H(+) = adenosylcob(III)inamide-GDP + diphosphate [RHEA:22712]
  adenosylcob(III)inamide + GTP = adenosylcob(III)inamide phosphate + GDP + H(+) [RHEA:15765]
  adenosylcob(III)inamide + ATP = adenosylcob(III)inamide phosphate + ADP + H(+) [RHEA:15769]
Step 7 of 7: adenosylcobinamide-GDP ribazoletransferase (EC 2.7.8.26). Genes: cobS (G3O07_16465, A0A6I5RST2)
  alpha-ribazole + adenosylcob(III)inamide-GDP = adenosylcob(III)alamin + GMP + H(+) [RHEA:16049]
  alpha-ribazole 5'-phosphate + adenosylcob(III)inamide-GDP = adenosylcob(III)alamin 5'-phosphate + GMP + H(+) [RHEA:23560]

Not placed at a step:
Member: threonine-phosphate decarboxylase (EC 4.1.1.81). Genes: G3O07_16490 (A0A6I5RSF8)
  O-phospho-L-threonine + H(+) = (R)-1-aminopropan-2-yl phosphate + CO2 [RHEA:11492]
Other members. Genes: cobM (G3O07_06320, A0A6I5RNX8), G3O07_08920 (A0A6I5RQ76), cobJ (G3O07_08930, A0A6I5RQ94), cobD (G3O07_16495, A0A6I5RUD8)
